CRISPR-Cas system in Paucibacter KCTC 42545

Genome GCF_001477625.1 (Betaproteobacteria); 1 of 46 orthologous groups present.

- Csa3, CRISPR-associated protein Csa3, CARF domain (COG3415): AT984_RS05960 (WP_058719307.1, 316 aa), AT984_RS06890 (WP_058719460.1, 316 aa), AT984_RS08300 (WP_058719692.1, 316 aa), AT984_RS12280 (WP_058720341.1, 316 aa), AT984_RS15265 (WP_058720828.1, 316 aa)
Not found in this genome: Cas3 (COG1203), Csm5 (COG1332), Cmr4 (COG1336), Csm3 (COG1337), Cas2 (COG1343), Cas10 (COG1353), Cmr1 (COG1367), Csm2 (COG1421), Cas4 (COG1468), Csx1 (COG1517), Cas1 (COG1518), Csm4 (COG1567), Cas6 (COG1583), Cmr6 (COG1604), Cas5 (COG1688), Cmr3 (COG1769), Cas7 (COG1857), Cas3 (COG2254), Cmr5 (COG3337), Cas9 (COG3513), Cas7 (COG3649), Csm6 (COG4006), Cas4 (COG4343), Cas6a (COG5551), Cas10d (COG5930), Cas12a (COG5931), Cas3f (COG5932), Cas5f (COG5933), Cas6e (COG5934), Cas6f (COG5935), Cas7f (COG5936), Cas8a4 (COG5937), Cas8b1 (COG5938), Cas8b2 (COG5939), Cas8b3 (COG5940), Cas8c (COG5941), Cas8e (COG5942), Cas8f (COG5943), Cas8g1 (COG5944), Csb1gr7 (COG5945), Csb5gr5 (COG5946), Csc1gr5 (COG5947), Csc2gr7 (COG5948), Cse2gr11 (COG5949), Csx10gr5 (COG5950)
